Pyridoxal phosphate biosynthesis in Polymorphospora rubra NBRC 101157

Genome GCF_018324255.1 (Actinomycetota); 5 of 8 orthologous groups present.

- dxs, Deoxyxylulose-5-phosphate synthase (COG1154; EC 2.2.1.7): Prubr_RS20580 (WP_212816550.1, 653 aa)
- pdxK, Pyridoxal/pyridoxine/pyridoxamine kinase (COG2240; EC 2.7.1.35): Prubr_RS32105 (WP_212818887.1, 283 aa)
- pdxH, Pyridoxine/pyridoxamine 5'-phosphate oxidase (COG0259; EC 1.4.3.5): Prubr_RS09840 (WP_212824168.1, 220 aa), Prubr_RS31650 (WP_246567921.1, 205 aa)
- SNZ1, Pyridoxal 5'-phosphate synthase subunit PdxS (COG0214; EC 4.3.3.6): Prubr_RS23775 (WP_212817089.1, 305 aa)
- SNZ2, Pyridoxal 5'-phosphate synthase subunit PdxT (glutamine amidotransferase) (COG0311; EC 4.3.3.6): Prubr_RS23780 (WP_212817090.1, 202 aa)
Not found in this genome: PdxB (COG1052), pdxA (COG1995), pdxJ (COG0854)
